Roseitalea-porphyridii (paromita98/RECONSTRUCTION-OF-GENOME-SCALE-METABOLIC-MODEL): FUCDEGRA-NP
Organism: Roseitalea porphyridii
8 reactions.

1. 1,2-Ethanediol:NAD+ oxidoreductase (rxn01305_c0), EC 1.1.1.77
   NAD + 1,2-Ethanediol ⇌ H+ + NADH + Glycolaldehyde  (cytosol)
   KEGG R01781; MetaNetX MNXR107167

2. Propane-1,2-diol:NAD+ oxidoreductase (rxn01615_c0), EC 1.1.1.77
   NAD + 1,2-Propanediol ⇌ H+ + NADH + L-Lactaldehyde  (cytosol)
   KEGG R02257; MetaNetX MNXR107413

3. (S)-Propane-1,2-diol:NAD+ oxidoreductase (rxn15317_c0), EC 1.1.1.77
   NAD + (2S)-propane-1,2-diol ⇌ H+ + NADH + L-Lactaldehyde  (cytosol)

4. (R)-Propane-1,2-diol:NAD+ oxidoreductase (rxn02209_c0), EC 1.1.1.77
   NAD + (R)-1,2-Propanediol ⇌ H+ + NADH + D-Lactaldehyde  (cytosol)
   KEGG R03080; MetaNetX MNXR95713

5. L-Rhamnofuranose:NAD+ 1-oxidoreductase (rxn02770_c0), EC 1.1.1.173
   NAD + L-Rhamnofuranose ⇌ H+ + NADH + L-Rhamno-1,4-lactone  (cytosol)
   KEGG R03942; MetaNetX MNXR108543

6. L-rhamno-1,4-lactone lactonohydrolase (rxn02675_c0), EC 3.1.1.65
   H2O + L-Rhamno-1,4-lactone ⇌ H+ + L-Rhamnonate  (cytosol)
   KEGG R03772; MetaNetX MNXR108414

7. L-fucose:NAD+ 1-oxidoreductase (rxn14044_c0), EC 1.1.1.173
   NAD + L-Fucose ⇌ H+ + NADH + L-Fucono-1,5-lactone  (cytosol)
   KEGG R08926; MetaNetX MNXR112417

8. L-fuconolactone hydrolase (rxn90010_c0), EC 3.1.1.65
   H2O + L-Fucono-1,5-lactone → H+ + L-Fuconate  (cytosol)